Protein export - Mustela lutreola (European mink)
KEGG pathway mlk03060
Organism: Mustela lutreola (European mink) (Eukaryotes > Animals > Mammals > Carnivora)
Projected from a reference pathway through KEGG orthologs, so not all of it need apply to this organism.
Class: Genetic Information Processing > Folding, sorting and degradation

## Genes
GET3 (131823576): arsenite/tail-anchored protein-transporting ATPase [K01551; EC 7.3.2.7, 7.3.-.-]
131833253: signal recognition particle subunit SRP14 [K03104]
SRP14 (131836100): signal recognition particle subunit SRP14 [K03104]
SRP19 (131832535): signal recognition particle subunit SRP19 [K03105]
131833241: signal recognition particle subunit SRP19 [K03105]
131836464: signal recognition particle subunit SRP54 [K03106; EC 3.6.5.4]
SRP68 (131816979): signal recognition particle subunit SRP68 [K03107]
SRP72 (131823827): signal recognition particle subunit SRP72 [K03108]
SRP9 (131814564): signal recognition particle subunit SRP9 [K03109]
OXA1L (131836347): mitochondrial inner membrane protein OXA1L [K03217]
SEC61G (131829151): protein transport protein Sec61 subunit gamma [K07342]
SEC61B (131812499): protein transport protein Sec61 subunit beta [K09481]
HSPA5 (131812295): endoplasmic reticulum chaperone BiP [K09490; EC 5.6.1.10]
SEC63 (131833543): translocation protein SEC63 homolog [K09540]
IMMP1L (131810896): mitochondrial inner membrane protease subunit 1 [K09647; EC 3.4.21.-]
IMMP2L (131829632): mitochondrial inner membrane protease subunit 2 isoform X1 [K09648; EC 3.4.21.-]
SEC61A1 (131824301): protein transport protein Sec61 subunit alpha [K10956]
SEC61A2 (131838284): protein transport protein Sec61 subunit alpha [K10956]
SEC62 (131824883): translocation protein SEC62 isoform X1 [K12275]
SPCS1 (131824022): signal peptidase complex subunit 1 [K12946; EC 3.4.-.-]
SPCS2 (131807295): signal peptidase complex subunit 2 [K12947; EC 3.4.-.-]
SPCS3 (131820420): signal peptidase complex subunit 3 [K12948; EC 3.4.-.-]
SEC11C (131811264): signal peptidase I [K13280; EC 3.4.21.89]
SEC11A (131835561): signal peptidase I [K13280; EC 3.4.21.89]
SRPRA (131838343): signal recognition particle receptor subunit alpha [K13431]
SGTA (131823263): small glutamine-rich tetratricopeptide repeat-containing protein alpha [K16365]
GET1 (131825384): tail-anchored protein insertion receptor [K22384]
GET4 (131819726): Golgi to ER traffic protein 4 [K23387]
UBL4B (131810254): ubiquitin-like protein 4 [K23388]
UBL4A (131821413): ubiquitin-like protein 4 [K23388]
BAG6 (131834352): large proline-rich protein BAG6 [K23390]
TMEM208 (131817914): SRP-independent targeting protein 2 [K27164]
